Pathway: Ubiquinone and other terpenoid-quinone biosynthesis - Wolinella succinogenes
KEGG pathway wsu00130
Organism: Wolinella succinogenes (Prokaryotes > Bacteria > Campylobacterota > Wolinella)
The steps and any description are KEGG's general ones. This genome's genes are matched to them by orthology.
Class: Metabolism > Metabolism of cofactors and vitamins

Ubiquinone (UQ), also called coenzyme Q, and plastoquinone (PQ) are electron carriers in oxidative phosphorylation and photosynthesis, respectively. The quinoid nucleus of ubiquinone is derived from the shikimate pathway; 4-hydroxybenzoate is directly formed from chorismate in bacteria, while it can be formed from either chorismate or tyrosine in yeast. The following biosynthesis of terpenoid moiety involves reactions of prenylation, decarboxylation, and three hydroxylations alternating with three methylations. The order of these reactions are somewhat different between bacteria and yeast. Phylloquinone (vitamin K1), menaquinone (vitamin K2), and tocopherol (vitamin E) are fat-soluble vitamins. Phylloquinone is a compound present in all photosynthetic plants serving as a cofactor for photosystem I-mediated electron transport. Menaquinone is an obligatory component of the electron-transfer pathway in bacteria.

Menaquinone biosynthesis, modified futalosine pathway (module M00931, complete in this genome):
1. Chorismate => 3-[(1-Carboxyvinyl)oxy]benzoate. Chorismate <=> 3-[(1-Carboxyvinyl)oxy]benzoate + H2O (R10666, EC 4.2.1.151). Catalysed by chorismate dehydratase: WS0245.
2. 3-[(1-Carboxyvinyl)oxy]benzoate => 6-Amino-6-deoxyfutalosine. S-Adenosyl-L-methionine + 3-[(1-Carboxyvinyl)oxy]benzoate + H2O <=> 6-Amino-6-deoxyfutalosine + L-Methionine + HCO3- (R10667, EC 2.5.1.120). Catalysed by aminodeoxyfutalosine synthase: WS2177.
3. 6-Amino-6-deoxyfutalosine => Dehypoxanthine futalosine. 6-Amino-6-deoxyfutalosine + H2O <=> Dehypoxanthine futalosine + Adenine (R10668, EC 3.2.2.30). Catalysed by adenosylhomocysteine/aminodeoxyfutalosine nucleosidase: PFS (WS0528).
4. Dehypoxanthine futalosine => Cyclic dehypoxanthine futalosine. Dehypoxanthine futalosine + S-Adenosyl-L-methionine <=> Cyclic dehypoxanthine futalosine + 5'-Deoxyadenosine + L-Methionine (R08588, EC 1.21.98.1). Catalysed by cyclic dehypoxanthinyl futalosine synthase: WS0351.
5. Cyclic dehypoxanthine futalosine => 1,4-Dihydroxy-6-naphthoate. Cyclic dehypoxanthine futalosine <=> 1,4-Dihydroxy-6-naphthoate + Glycerone (R08589, EC 4.1.99.29). Catalysed by 5,8-dihydroxy-2-naphthoate synthase: WS1492.

Further reactions:
* 4-Hydroxybenzoate + all-trans-Polyprenyl diphosphate => 4-Hydroxy-3-polyprenylbenzoate. all-trans-Polyprenyl diphosphate + 4-Hydroxybenzoate <=> 4-Hydroxy-3-polyprenylbenzoate + Diphosphate (R05000, EC 2.5.1.39). Catalysed by 4-hydroxybenzoate polyprenyltransferase: UBIA (WS0357).
* 2-Methoxy-6-all-trans-polyprenyl-1,4-benzoquinol => 5-Methoxy-2-methyl-3-(all-trans-polyprenyl)benzene-1,4-diol. S-Adenosyl-L-methionine + 2-Methoxy-6-all-trans-polyprenyl-1,4-benzoquinol <=> S-Adenosyl-L-homocysteine + 5-Methoxy-2-methyl-3-(all-trans-polyprenyl)benzene-1,4-diol (R09737, EC 2.1.1.201). Catalysed by demethylmenaquinone methyltransferase / 2-methoxy-6-polyprenyl-1,4-benzoquinol methylase: UBIE (WS1220).
* Demethylmenaquinol => Menaquinol. Demethylmenaquinol + S-Adenosyl-L-methionine <=> Menaquinol + S-Adenosyl-L-homocysteine (R09736, EC 2.1.1.163). Catalysed by demethylmenaquinone methyltransferase / 2-methoxy-6-polyprenyl-1,4-benzoquinol methylase: UBIE.
* 4-Hydroxy-3-polyprenylbenzoate => 2-Polyprenylphenol. 2-Polyprenylphenol + CO2 <=> 4-Hydroxy-3-polyprenylbenzoate (R04985, EC 4.1.1.98). Catalysed by 4-hydroxy-3-polyprenylbenzoate decarboxylase: WS1540; flavin prenyltransferase: WS0611.
* 6-Amino-6-deoxyfutalosine => Futalosine. 6-Amino-6-deoxyfutalosine + H2O <=> Futalosine + Ammonia (R10695, EC 3.5.4.40). Catalysed by aminodeoxyfutalosine deaminase: WS1477.
* 2-Polyprenyl-6-methoxy-1,4-benzoquinone + S-Adenosyl-L-methionine <=> 2-Polyprenyl-3-methyl-6-methoxy-1,4-benzoquinone + S-Adenosyl-L-homocysteine (R08774). Catalysed by demethylmenaquinone methyltransferase / 2-methoxy-6-polyprenyl-1,4-benzoquinol methylase: UBIE.

Compounds on the reference map, across all species:
L-Tyrosine; 4-Hydroxybenzoate; p-Coumaroyl-CoA; Chorismate; Geranyl diphosphate; Geranylgeranyl diphosphate; Ubiquinol; trans-Cinnamate; Homogentisate; 4-Coumarate; Menaquinone; Isochorismate; 3-(4-Hydroxyphenyl)pyruvate; Phylloquinone; alpha-Tocopherol; gamma-Tocopherol; 2-Succinylbenzoate; 4-Hydroxybenzoyl-CoA; 2-Succinylbenzoyl-CoA; Phylloquinol; 1,4-Dihydroxy-2-naphthoate; (R)-3-(4-Hydroxyphenyl)lactate; 4-(beta-D-Glucosyloxy)benzoate; all-trans-Nonaprenyl diphosphate; Phytyl diphosphate; 2-Polyprenylphenol; (1R,6R)-6-Hydroxy-2-succinylcyclohexa-2,4-diene-1-carboxylate; Menaquinol; all-trans-Polyprenyl diphosphate; 4-Hydroxy-3-polyprenylbenzoate; Vitamin K1 epoxide; Spirodilactone; Geranylhydroquinone; 2-Phytyl-1,4-naphthoquinone; delta-Tocopherol; beta-Tocopherol; alpha-Tocotrienol; beta-Tocotrienol; gamma-Tocotrienol; delta-Tocotrienol; 1,4-Dihydroxy-2-naphthoyl-CoA; 2-Methyl-6-phytylquinol; 2,3-Dimethyl-5-phytylquinol; 2-Succinyl-5-enolpyruvyl-6-hydroxy-3-cyclohexene-1-carboxylate; Plastoquinol-9; Futalosine; Dehypoxanthine futalosine; Cyclic dehypoxanthine futalosine; 1,4-Dihydroxy-6-naphthoate; Shikonin; 2-Polyprenyl-6-hydroxyphenol; 2-Polyprenyl-6-methoxyphenol; 3,4-Dihydroxy-5-polyprenylbenzoate; 3-Methoxy-4-hydroxy-5-polyprenylbenzoate; 2-Methyl-6-solanyl-1,4-benzoquinol; Geranyl-hydroxybenzoate; 3''-Hydroxy-geranylhydroquinone; Deoxyshikonin; Dihydroechinofuran; Dihydroshikonofuran; Demethylmenaquinol; 2-Methoxy-6-all-trans-polyprenyl-1,4-benzoquinol; 5-Methoxy-2-methyl-3-(all-trans-polyprenyl)benzene-1,4-diol; 2,3-Epoxymenaquinone; 6-Geranylgeranyl-2-methylbenzene-1,4-diol; 6-Geranylgeranyl-2,3-dimethylbenzene-1,4-diol; 3-[(1-Carboxyvinyl)oxy]benzoate; 6-Amino-6-deoxyfutalosine; Demethylphylloquinol; 3-Demethylubiquinol; 2-Carboxy-1,4-naphthoquinone

Modules complete in this genome:
* Menaquinone biosynthesis, modified futalosine pathway (M00931)

Related pathways:
* Oxidative phosphorylation; Phenylalanine, tyrosine and tryptophan biosynthesis; Terpenoid backbone biosynthesis
